Multi-process regulation > Rop-GTPase regulatory system > RopGEF guanine nucleotide exchange factor activities > exchange factor (SWAP70)
Gossypium hirsutum, MapMan bin assignment (PLAZA 5.0)

Identifier: 27.4.3.3
Parent bin: Multi-process regulation > Rop-GTPase regulatory system > RopGEF guanine nucleotide exchange factor activities

Genes assigned to this bin (5):
- Gohir.D07G189500
- Gohir.D08G061300
- Gohir.1Z049561
- Gohir.A07G182700
- Gohir.A08G051500
